MapMan bin: Cell wall organisation > cutin and suberin > cuticular lipid formation > alkane-forming pathway > CER1-CER3 alkane-forming complex > electron supply module
Species: Lactuca sativa
Database: MapMan bin assignment (PLAZA 5.0)
Identifier: 21.9.1.7.1.3
Parent bin: Cell wall organisation > cutin and suberin > cuticular lipid formation > alkane-forming pathway > CER1-CER3 alkane-forming complex
Child terms with annotated genes: Cell wall organisation > cutin and suberin > cuticular lipid formation > alkane-forming pathway > CER1-CER3 alkane-forming complex > electron supply module > NADH:cytochrome-b5 reductase (CBR) (2); Cell wall organisation > cutin and suberin > cuticular lipid formation > alkane-forming pathway > CER1-CER3 alkane-forming complex > electron supply module > electron shuttle hemoprotein (Cyt-b5) (9)

Cell wall organisation > cutin and suberin > cuticular lipid formation > alkane-forming pathway > CER1-CER3 alkane-forming complex > electron supply module > NADH:cytochrome-b5 reductase (CBR) (2):
- Lsat_1_v5_gn_5_154461
- Lsat_1_v5_gn_4_177141

Cell wall organisation > cutin and suberin > cuticular lipid formation > alkane-forming pathway > CER1-CER3 alkane-forming complex > electron supply module > electron shuttle hemoprotein (Cyt-b5) (9):
Lsat_1_v5_gn_1_17000 Lsat_1_v5_gn_2_135121 Lsat_1_v5_gn_3_140500 Lsat_1_v5_gn_6_60441 Lsat_1_v5_gn_8_45940 Lsat_1_v5_gn_8_4661 Lsat_1_v5_gn_8_89940 Lsat_1_v5_gn_9_50301 Lsat_1_v5_gn_9_50321
